Nicotinate and nicotinamide metabolism - Enterobacter huaxiensis
KEGG pathway ehu00760
Organism: Enterobacter huaxiensis (Prokaryotes > Bacteria > Enterobacteria > Enterobacter)
Derived from the reference map by orthology, which does not show that the pathway is active here.
Class: Metabolism > Metabolism of cofactors and vitamins

## NAD biosynthesis, aspartate => quinolinate => NAD (module M00115, complete in this genome)
(1) L-Aspartate => Iminoaspartate. L-Aspartate + Oxygen <=> Iminoaspartate + Hydrogen peroxide (R00481, EC 1.4.3.16). Catalysed by L-aspartate oxidase: nadB (D5067_0006045). Alternatively: L-Aspartate + NAD+ <=> Iminoaspartate + NADH + H+ (R07410, EC 1.4.1.21). Catalysed by aspartate dehydrogenase: D5067_0004040. Alternatively: L-Aspartate + NADP+ <=> Iminoaspartate + NADPH + H+ (R07407, EC 1.4.1.21). Catalysed by aspartate dehydrogenase: D5067_0004040.
(2) Iminoaspartate => Quinolinate. Quinolinate + 2 H2O + Orthophosphate <=> Iminoaspartate + Glycerone phosphate (R04292, EC 2.5.1.72). Catalysed by quinolinate synthase: nadA (D5067_0016175).
(3) Quinolinate => Nicotinate D-ribonucleotide. Nicotinate D-ribonucleotide + Diphosphate + CO2 <=> Quinolinate + 5-Phospho-alpha-D-ribose 1-diphosphate (R03348, EC 2.4.2.19). Catalysed by nicotinate-nucleotide pyrophosphorylase (carboxylating): nadC (D5067_0019150).
(4) Nicotinate D-ribonucleotide <=> Deamino-NAD+. ATP + Nicotinate D-ribonucleotide <=> Diphosphate + Deamino-NAD+ (R03005, EC 2.7.7.1, 2.7.7.18). Catalysed by nicotinate-nucleotide adenylyltransferase: nadD (D5067_0016595); HTH-type transcriptional regulator, transcriptional repressor of NAD biosynthesis genes: nadR (D5067_0019730).
(5) Deamino-NAD+ => NAD+. ATP + Deamino-NAD+ + Ammonia <=> AMP + Diphosphate + NAD+ (R00189, EC 6.3.1.5). Catalysed by NAD+ synthase: nadE (D5067_0013680).

## Further reactions
- Succinate semialdehyde => Succinate. Succinate semialdehyde + NAD+ + H2O <=> Succinate + NADH + H+ (R00713, EC 1.2.1.16, 1.2.1.24). Catalysed by succinate-semialdehyde dehydrogenase / glutarate-semialdehyde dehydrogenase: D5067_0002425, D5067_0020085; succinate-semialdehyde dehydrogenase: D5067_0011870.
- Succinate semialdehyde => Succinate. Succinate semialdehyde + NADP+ + H2O <=> Succinate + NADPH + H+ (R00714, EC 1.2.1.16, 1.2.1.79). Catalysed by succinate-semialdehyde dehydrogenase / glutarate-semialdehyde dehydrogenase: D5067_0002425, D5067_0020085; succinate-semialdehyde dehydrogenase: D5067_0011870.
- Nicotinate D-ribonucleotide <=> Nicotinate. Nicotinate D-ribonucleotide + Diphosphate + ADP + Orthophosphate <=> Nicotinate + 5-Phospho-alpha-D-ribose 1-diphosphate + ATP + H2O + H+ (R01724, EC 6.3.4.21). Catalysed by nicotinate phosphoribosyltransferase: pncB (D5067_0015085).
- Nicotinate D-ribonucleotide => Nicotinate D-ribonucleoside. Nicotinate D-ribonucleotide + H2O <=> Nicotinate D-ribonucleoside + Orthophosphate (R03346, EC 3.1.3.5). Catalysed by 5'-nucleotidase: nagD (D5067_0016470); 5'/3'-nucleotidase: surE (D5067_0004870); 5'-nucleotidase / UDP-sugar diphosphatase: D5067_0017515.
- Nicotinate D-ribonucleoside <=> Nicotinate. Nicotinate D-ribonucleoside + Orthophosphate <=> Nicotinate + alpha-D-Ribose 1-phosphate + H+ (R02295, EC 2.4.2.1). Catalysed by purine-nucleoside phosphorylase: deoD (D5067_0019755).
- Deamino-NAD+ => Nicotinate D-ribonucleotide. Deamino-NAD+ + H2O <=> AMP + Nicotinate D-ribonucleotide (R03004, EC 3.6.1.22, 3.6.1.9). Catalysed by NAD+ diphosphatase: nudC (D5067_0022040); nucleoside triphosphate diphosphatase: mazG (D5067_0004780).
- NAD+ => Nicotinamide. NAD+ + H2O <=> Nicotinamide + ADP-ribose (R00102, EC 3.2.2.5). Catalysed by NAD(P)(+) glycohydrolase toxin Tse6: D5067_0009945.
- Nicotinamide => Nicotinate. Nicotinamide + H2O <=> Nicotinate + Ammonia (R01268, EC 3.5.1.19). Catalysed by nicotinamidase/pyrazinamidase: pncA (D5067_0013805).
- NAD+ => Nicotinamide D-ribonucleotide. NAD+ + H2O <=> AMP + Nicotinamide D-ribonucleotide (R00103, EC 3.6.1.22, 3.6.1.9). Catalysed by NAD+ diphosphatase: nudC; nucleoside triphosphate diphosphatase: mazG.
- Nicotinamide D-ribonucleotide <=> NAD+. ATP + Nicotinamide D-ribonucleotide <=> Diphosphate + NAD+ (R00137, EC 2.7.7.1, 2.7.7.18). Catalysed by nicotinate-nucleotide adenylyltransferase: nadD; HTH-type transcriptional regulator, transcriptional repressor of NAD biosynthesis genes: nadR.
- NAD+ => NADP+. ATP + NAD+ <=> ADP + NADP+ (R00104, EC 2.7.1.23). Catalysed by NAD+ kinase: nadK (D5067_0005835).
- NAD+ <=> NADP+. NADPH + NAD+ <=> NADP+ + NADH (R00112, EC 1.6.1.1). Catalysed by NAD(P) transhydrogenase: D5067_0022665.
- NAD+ => Nicotinamide. NAD+ + Histone N6-acetyl-L-lysine + H2O <=> Nicotinamide + Histone-L-lysine + O-Acetyl-ADP-ribose + H+ (R10633, EC 2.3.1.286). Catalysed by NAD-dependent protein deacetylase/lipoamidase: cobB (D5067_0014020).
- NAD+ => Nicotinamide. NAD+ + Protein N6-acetyl-L-lysine + H2O <=> Nicotinamide + Protein lysine + O-Acetyl-ADP-ribose + H+ (R10634, EC 2.3.1.286). Catalysed by NAD-dependent protein deacetylase/lipoamidase: cobB.
- NAD+ <=> NADP+. NADPH + NAD+ + H+ <=> NADP+ + NADH + H+ (R13176, EC 7.1.1.1). Catalysed by proton-translocating NAD(P)+ transhydrogenase subunit alpha: pntA (D5067_0012945); proton-translocating NAD(P)+ transhydrogenase subunit beta: pntB (D5067_0012940).
- Nicotinamide D-ribonucleotide => Nicotinate D-ribonucleotide. Nicotinamide D-ribonucleotide + H2O <=> Nicotinate D-ribonucleotide + Ammonia (R02322, EC 3.5.1.42). Catalysed by nicotinamide-nucleotide amidase: pncC (D5067_0005245).
- Nicotinamide D-ribonucleotide => Nicotinamide-beta-riboside. Nicotinamide D-ribonucleotide + H2O <=> Nicotinamide-beta-riboside + Orthophosphate (R02323, EC 3.1.3.5). Catalysed by 5'-nucleotidase: nagD; 5'/3'-nucleotidase: surE; 5'-nucleotidase / UDP-sugar diphosphatase: D5067_0017515.
- Nicotinamide-beta-riboside <=> Nicotinamide. Nicotinamide-beta-riboside + Orthophosphate <=> Nicotinamide + alpha-D-Ribose 1-phosphate (R02294, EC 2.4.2.1). Catalysed by purine-nucleoside phosphorylase: deoD.
- Nicotinamide-beta-riboside => Nicotinamide D-ribonucleotide. ATP + Nicotinamide-beta-riboside <=> ADP + Nicotinamide D-ribonucleotide (R02324, EC 2.7.1.22). Catalysed by HTH-type transcriptional regulator, transcriptional repressor of NAD biosynthesis genes: nadR.

## Compounds on the reference map, across all species
NAD+; NADP+; Pyruvate; Succinate; L-Aspartate; Glycerone phosphate; Fumarate; Nicotinamide; Propanoate; Succinate semialdehyde; Nicotinate; 4-Aminobutanoate; Nicotinamide D-ribonucleotide; Nicotine; Deamino-NAD+; 2,3-Dimethylmaleate; 6-Hydroxynicotinate; (S)-6-Hydroxynicotine; 2,5-Dihydroxypyridine; Nicotinate D-ribonucleotide; 6-Hydroxypseudooxynicotine; Maleic acid; Maleamate; Methylitaconate; 1-Methylnicotinamide; 2-Methyleneglutarate; (R)-6-Hydroxynicotine; 2,6-Dihydroxypyridine; Nicotinamide-beta-riboside; 2,3,6-Trihydroxypyridine; (2R,3S)-2,3-Dimethylmalate; Quinolinate; 6-Oxo-1,4,5,6-tetrahydronicotinate; Nicotinurate; Iminoaspartate; Nicotinate D-ribonucleoside; N1-Methyl-2-pyridone-5-carboxamide; N1-Methyl-4-pyridone-5-carboxamide; 1-Methylpyrrolinium; 2,6-Dihydroxynicotinate; 2,6-Dihydroxypseudooxynicotine; 4-Methylaminobutyrate; 2,6-Dihydroxy-N-methylmyosmine; Blue pigment; 2-Formylglutarate; (R)-Nicotine; (S)-2-(Hydroxymethyl)glutarate; N-Formylmaleamic acid; 4-Oxo-1-(3-pyridyl)-1-butanone; 3-Succinoylpyridine; 6-Hydroxy-3-succinoylpyridine; Pseudooxynicotine; 3,3'-Bipyridine-2,2',5,5',6,6'-hexol; 5-(N-Methyl-4,5-dihydro-1H-pyrrol-2-yl)pyridin-2-ol; N-Methylmyosmine

## Modules complete in this genome
- NAD biosynthesis, aspartate => quinolinate => NAD (M00115)

## Related pathways
- Citrate cycle (TCA cycle); Alanine, aspartate and glutamate metabolism; Tryptophan metabolism; Pyruvate metabolism; C5-Branched dibasic acid metabolism
